Dimethylallyl diphosphate biosynthesis in Stenotrophobium rhamnosiphilum

Class: Isoprenoid biosynthesis. Proteins placed by automatic annotation (unreviewed entries).

Sub-pathway: dimethylallyl diphosphate from (2E)-4-hydroxy-3-methylbutenyl diphosphate
Step 1 of 1: 4-hydroxy-3-methylbut-2-enyl diphosphate reductase (EC 1.17.7.4). Genes: ispH (CJD38_06095, A0A2T5MI11)
  isopentenyl diphosphate + 2 oxidized [2Fe-2S]-[ferredoxin] + H2O = (2E)-4-hydroxy-3-methylbut-2-enyl diphosphate + 2 reduced [2Fe-2S]-[ferredoxin] + 2 H(+) [RHEA:24488]
  dimethylallyl diphosphate + 2 oxidized [2Fe-2S]-[ferredoxin] + H2O = (2E)-4-hydroxy-3-methylbut-2-enyl diphosphate + 2 reduced [2Fe-2S]-[ferredoxin] + 2 H(+) [RHEA:24825]
